A KEGG organism pathway
Organism: Streptococcus sp. NPS 308 (Prokaryotes > Bacteria > Bacilli > Streptococcus)
The steps and any description are KEGG's general ones. This genome's genes are matched to them by orthology.

Reactions
* L-Alanine <=> D-Alanine (R00401, EC 5.1.1.1). Catalysed by alanine racemase: alr (SNAG_0538).
* D-Alanine => D-Alanyl-D-alanine. ATP + 2 D-Alanine <=> ADP + Orthophosphate + D-Alanyl-D-alanine (R01150, EC 6.3.2.4). Catalysed by D-alanine-D-alanine ligase: ddl (SNAG_0554).
* D-Alanine => O-D-Alanyl-poly(ribitol phosphate). ATP + D-Alanine + Poly(ribitol phosphate) <=> AMP + Diphosphate + O-D-Alanyl-poly(ribitol phosphate) (R02718, EC 6.1.1.13). Catalysed by D-alanine--poly(phosphoribitol) ligase subunit 1: dltA (SNAG_1815); D-alanine--poly(phosphoribitol) ligase subunit 2: dltC (SNAG_1813).
* D-Glutamate => UDP-N-acetylmuramoyl-L-alanyl-D-glutamate. ATP + UDP-N-acetylmuramoyl-L-alanine + D-Glutamate <=> ADP + Orthophosphate + UDP-N-acetylmuramoyl-L-alanyl-D-glutamate (R02783, EC 6.3.2.9). Catalysed by UDP-N-acetylmuramoylalanine--D-glutamate ligase: murD (SNAG_1383).
* L-Glutamate <=> D-Glutamate (R00260, EC 5.1.1.3). Catalysed by glutamate racemase: murI (SNAG_0374).
* meso-2,6-Diaminoheptanedioate => L-Lysine. meso-2,6-Diaminoheptanedioate <=> L-Lysine + CO2 (R00451, EC 4.1.1.20). Catalysed by diaminopimelate decarboxylase: lysA (SNAG_0318).

Compounds on the reference map, across all species
Pyruvate; L-Glutamate; 2-Oxoglutarate; Oxaloacetate; Glycine; L-Alanine; L-Lysine; L-Aspartate; L-Arginine; L-Glutamine; L-Serine; L-Methionine; L-Ornithine; L-Phenylalanine; Acetaldehyde; L-Cysteine; D-Alanine; Putrescine; L-Histidine; L-Proline; Phenylpyruvate; L-Threonine; D-Glutamate; D-Aspartate; 5-Aminopentanoate; 2,5-Dioxopentanoate; D-Ornithine; N-Acetyl-L-glutamate; LL-2,6-Diaminoheptanedioate; meso-2,6-Diaminoheptanedioate; UDP-N-acetylmuramoyl-L-alanyl-D-glutamate; D-Lysine; D-Serine; D-Proline; D-Arginine; D-Cysteine; D-Glutamine; D-Threonine; D-Methionine; D-Alanyl-D-alanine; 5-Amino-2-oxopentanoic acid; Hydroxyproline; 4-Methylthio-2-oxobutanoic acid; Bacitracin; Cadaverine; D-Lombricine; 5-Oxo-D-proline; D-Phenylalanine; N-Phospho-D-lombricine; 6-Amino-2-oxohexanoate; 2-Amino-4-oxopentanoic acid; cis-4-Hydroxy-D-proline; 1-Pyrroline-2-carboxylate; 5-Guanidino-2-oxopentanoate; 5-D-Glutamyl-D-glutamyl-peptide; (2R,4S)-2,4-Diaminopentanoate; O-D-Alanyl-poly(ribitol phosphate); 1-Pyrroline-4-hydroxy-2-carboxylate; D-Alanyl-alanyl-poly(glycerolphosphate); (2R,5S)-2,5-Diaminohexanoate; N-Acetyl-D-phenylalanine; 2-Amino-5-oxohexanoate; Linatine; 2-Oxo-4-hydroxy-5-aminovalerate; Pyrrole-2-carboxylate; D-Histidine; Staphylopine; (2S)-2-Amino-4-{[(1R)-1-carboxy-2-(1H-imidazol-4-yl)ethyl]amino}butanoate; N-Acetyl-D-glutamate

This pathway is D-Amino acid metabolism - Streptococcus sp. NPS 308.
KEGG pathway strn00470
Class: Metabolism > Metabolism of other amino acids

Related pathways
* Glycolysis / Gluconeogenesis; Citrate cycle (TCA cycle); Alanine, aspartate and glutamate metabolism; Glycine, serine and threonine metabolism; Cysteine and methionine metabolism; Lysine biosynthesis; Lysine degradation; Arginine and proline metabolism; Peptidoglycan biosynthesis; Pyruvate metabolism
